16bestgem Saccharina latissima FEMALE: 1,3-propanediol biosynthesis (engineered)
Organism: Saccharina latissima
5 reactions and 35 genes.

reaction | equation | compartment | EC | gene rule | PMID
ATP:D-glucose 6-phosphotransferase | D-glucopyranose + ATP => D-glucopyranose 6-phosphate + ADP + H+ | cytosol | - | (S_latissima_F_contig617_13978_1) or (S_latissima_F_contig513_12802_1) or (S_latissima_F_contig508_12708_1) or (S_latissima_F_contig2_5917_1) or (S_latissima_F_contig754_15381_1) or (S_latissima_F_contig108_668_1) | -
beta-D-Glucose 6-phosphate ketol-isomerase | α-D-glucose 6-phosphate <=> β-D-fructofuranose 6-phosphate | cytosol | - | (S_latissima_F_contig1618_4210_1) or (S_latissima_F_contig2287_7071_1) or (S_latissima_F_contig42_11440_1) or (S_latissima_F_contig618_13994_1) or (S_latissima_F_contig1618_4210_1 and S_latissima_F_contig2287_7071_1) | -
6-phosphofructokinase | ATP + β-D-fructofuranose 6-phosphate => H+ + ADP + β-D-fructofuranose 1,6-bisphosphate | cytosol | - | (S_latissima_F_contig1251_1919_1 and S_latissima_F_contig448_11890_1) or (S_latissima_F_contig448_11890_1) or (S_latissima_F_contig1383_2839_1 and S_latissima_F_contig4033_11188_1) or (S_latissima_F_contig1251_1919_1) or (S_latissima_F_contig1195_1522_1) or (S_latissima_F_contig827_16132_1) | -
1,6-Diphosphofructose aldolase | β-D-fructofuranose 1,6-bisphosphate <=> D-glyceraldehyde 3-phosphate + glycerone phosphate | cytosol | - | (S_latissima_F_contig845_16328_1) or (S_latissima_F_contig1303_2305_1 and S_latissima_F_contig1303_2304_1) or (S_latissima_F_contig1931_5635_1) or (S_latissima_F_contig233_7257_1) or (S_latissima_F_contig1816_5121_1) or (S_latissima_F_contig849_16365_1) or (S_latissima_F_contig1022_201_1) or (S_latissima_F_contig1314_2396_1) or (S_latissima_F_contig504_12655_1) or (S_latissima_F_contig1303_2304_1) or (S_latissima_F_contig1303_2305_1) or (S_latissima_F_contig504_12655_1 and S_latissima_F_contig1022_201_1) or (S_latissima_F_contig826_16117_1) or (S_latissima_F_contig1303_2306_1) | -
sn-Glycerol-3-phosphate:NAD+ 2-oxidoreductase | glycerone phosphate + NADH + H+ => NAD+ + sn-glycerol 3-phosphate | cytosol | - | (S_latissima_F_contig272_8482_1) or (S_latissima_F_contig1231_1798_1) or (S_latissima_F_contig499_12504_1) or (S_latissima_F_contig283_8831_1) or (S_latissima_F_contig277_8603_1 and S_latissima_F_contig613_13957_1) or (S_latissima_F_contig613_13957_1) or (S_latissima_F_contig499_12513_1) or (S_latissima_F_contig1231_1798_1 and S_latissima_F_contig499_12504_1 and S_latissima_F_contig499_12513_1) | -